# Cell division > meiotic recombination > meiotic crossover > FIGL1-FLIP meiotic crossover regulator complex

Organism: Beta vulgaris subsp. vulgaris
Source: MapMan bin assignment (MapMan store resource 534)

Cell division > meiotic recombination > meiotic crossover > FIGL1-FLIP meiotic crossover regulator complex > ATPase component FIGL1 (1):
bv6_131960_mqfi

Cell division > meiotic recombination > meiotic crossover > FIGL1-FLIP meiotic crossover regulator complex > component FLIP (1):
bv3_056540_wfoq

Identifier: 13.3.5.5
Parent bin: Cell division > meiotic recombination > meiotic crossover
Child terms with annotated genes: Cell division > meiotic recombination > meiotic crossover > FIGL1-FLIP meiotic crossover regulator complex > ATPase component FIGL1 (1); Cell division > meiotic recombination > meiotic crossover > FIGL1-FLIP meiotic crossover regulator complex > component FLIP (1)
